Glycerol degradation via glycerol kinase pathway in Glycomyces albidus

Class: Polyol metabolism. Proteins placed by automatic annotation (unreviewed entries).

Sub-pathway: sn-glycerol 3-phosphate from glycerol
Step 1 of 1: glycerol kinase (EC 2.7.1.30). Genes: glpK (GFD30_18815, A0A6L5GD56)
  glycerol + ATP = sn-glycerol 3-phosphate + ADP + H(+) [RHEA:21644]
